Clusters of the STRING functional association network
Organism: Serratia oryzae

Mixed, incl. Methyltransferase complex, and FtsJ-like methyltransferase: rsmF (Ribosomal RNA small subunit methyltransferase F); tmcA (tRNA(Met) cytidine acetyltransferase TmcA); rlmE (Ribosomal RNA large subunit methyltransferase E); BMI79_17065 (SAM-dependent methyltransferase); trmA (tRNA/tmRNA (uracil-C(5))-methyltransferase)
Mixed, incl. ATPase, AAA-type, core, and Stress response: clpP (ATP-dependent Clp protease proteolytic subunit); clpX (ATP-dependent Clp protease ATP-binding subunit ClpX); lon (Lon protease); htpG (Chaperone protein HtpG); BMI79_03800 (NfeD domain-containing protein); BMI79_03805 (Paraslipin); BMI79_06200 (Uncharacterized protein); BMI79_06205 (Uncharacterized protein); BMI79_06210 (Chaperone-modulator protein CbpM); BMI79_06215 (DNA-binding protein); BMI79_06710 (ClpV1 family T6SS ATPase); BMI79_07185 (Uncharacterized protein); BMI79_07195 (ClpV1 family T6SS ATPase); aat (Leucyl/phenylalanyl-tRNA--protein transferase); BMI79_11170 (ATP-dependent Clp protease ATP-binding subunit ClpA); clpS (ATP-dependent Clp protease adapter protein ClpS); dnaJ (Chaperone protein DnaJ); dnaK (Chaperone protein DnaK); grpE (Protein GrpE); BMI79_13900 (GNAT family N-acetyltransferase); BMI79_13905 (Molecular chaperone); hflB (ATP-dependent zinc metalloprotease FtsH); BMI79_15220 (Protein HflC); BMI79_15225 (Protein HflK); hflX (GTPase HflX); hfq (RNA-binding protein Hfq); miaA (tRNA dimethylallyltransferase); nnrE (ADP-dependent (S)-NAD(P)H-hydrate dehydratase); groL (60 kDa chaperonin); groES (10 kDa chaperonin); glpG (Rhomboid protease GlpG); clpB (Chaperone protein ClpB); BMI79_17420 (Plasmid stabilization protein); BMI79_17425 (Plasmid stabilization protein); BMI79_17430 (Uncharacterized protein); BMI79_19090 (Heat-shock protein); ibpA (Small heat shock protein IbpA); hslU (ATP-dependent protease ATPase subunit HslU); hslV (ATP-dependent protease subunit HslV); BMI79_20905 (ClpV1 family T6SS ATPase)
Mixed, incl. ATPase, AAA-type, core, and ATP-dependent protein folding chaperone: clpP (ATP-dependent Clp protease proteolytic subunit); clpX (ATP-dependent Clp protease ATP-binding subunit ClpX); lon (Lon protease); htpG (Chaperone protein HtpG); BMI79_06200 (Uncharacterized protein); BMI79_06205 (Uncharacterized protein); BMI79_06210 (Chaperone-modulator protein CbpM); BMI79_06215 (DNA-binding protein); BMI79_06710 (ClpV1 family T6SS ATPase); BMI79_07185 (Uncharacterized protein); BMI79_07195 (ClpV1 family T6SS ATPase); aat (Leucyl/phenylalanyl-tRNA--protein transferase); BMI79_11170 (ATP-dependent Clp protease ATP-binding subunit ClpA); clpS (ATP-dependent Clp protease adapter protein ClpS); dnaJ (Chaperone protein DnaJ); dnaK (Chaperone protein DnaK); grpE (Protein GrpE); BMI79_13900 (GNAT family N-acetyltransferase); BMI79_13905 (Molecular chaperone); groL (60 kDa chaperonin); groES (10 kDa chaperonin); clpB (Chaperone protein ClpB); BMI79_17420 (Plasmid stabilization protein); BMI79_17425 (Plasmid stabilization protein); BMI79_17430 (Uncharacterized protein); BMI79_19090 (Heat-shock protein); ibpA (Small heat shock protein IbpA); hslU (ATP-dependent protease ATPase subunit HslU); hslV (ATP-dependent protease subunit HslV); BMI79_20905 (ClpV1 family T6SS ATPase)
Mixed, incl. ATPase, AAA-type, core, and ATP-dependent protein folding chaperone: clpP (ATP-dependent Clp protease proteolytic subunit); clpX (ATP-dependent Clp protease ATP-binding subunit ClpX); lon (Lon protease); htpG (Chaperone protein HtpG); BMI79_06710 (ClpV1 family T6SS ATPase); BMI79_07185 (Uncharacterized protein); BMI79_07195 (ClpV1 family T6SS ATPase); aat (Leucyl/phenylalanyl-tRNA--protein transferase); BMI79_11170 (ATP-dependent Clp protease ATP-binding subunit ClpA); clpS (ATP-dependent Clp protease adapter protein ClpS); dnaJ (Chaperone protein DnaJ); dnaK (Chaperone protein DnaK); grpE (Protein GrpE); BMI79_13900 (GNAT family N-acetyltransferase); BMI79_13905 (Molecular chaperone); groL (60 kDa chaperonin); groES (10 kDa chaperonin); clpB (Chaperone protein ClpB); BMI79_19090 (Heat-shock protein); ibpA (Small heat shock protein IbpA); hslU (ATP-dependent protease ATPase subunit HslU); hslV (ATP-dependent protease subunit HslV); BMI79_20905 (ClpV1 family T6SS ATPase)
Stress response, and ATP-dependent protein folding chaperone: clpP (ATP-dependent Clp protease proteolytic subunit); clpX (ATP-dependent Clp protease ATP-binding subunit ClpX); lon (Lon protease); htpG (Chaperone protein HtpG); BMI79_06710 (ClpV1 family T6SS ATPase); dnaJ (Chaperone protein DnaJ); dnaK (Chaperone protein DnaK); grpE (Protein GrpE); BMI79_13900 (GNAT family N-acetyltransferase); BMI79_13905 (Molecular chaperone); groL (60 kDa chaperonin); groES (10 kDa chaperonin); clpB (Chaperone protein ClpB); BMI79_19090 (Heat-shock protein); ibpA (Small heat shock protein IbpA); hslU (ATP-dependent protease ATPase subunit HslU); hslV (ATP-dependent protease subunit HslV); BMI79_20905 (ClpV1 family T6SS ATPase)
ATP-dependent protein folding chaperone, and Stress response: clpP (ATP-dependent Clp protease proteolytic subunit); clpX (ATP-dependent Clp protease ATP-binding subunit ClpX); lon (Lon protease); htpG (Chaperone protein HtpG); dnaJ (Chaperone protein DnaJ); dnaK (Chaperone protein DnaK); grpE (Protein GrpE); groL (60 kDa chaperonin); groES (10 kDa chaperonin); clpB (Chaperone protein ClpB); hslU (ATP-dependent protease ATPase subunit HslU); hslV (ATP-dependent protease subunit HslV)
ATP-dependent protein folding chaperone, and HSP40/DnaJ peptide-binding: htpG (Chaperone protein HtpG); dnaJ (Chaperone protein DnaJ); dnaK (Chaperone protein DnaK); grpE (Protein GrpE); groL (60 kDa chaperonin); groES (10 kDa chaperonin)
Band 7 domain, and ATP-dependent peptidase activity: BMI79_03800 (NfeD domain-containing protein); BMI79_03805 (Paraslipin); hflB (ATP-dependent zinc metalloprotease FtsH); BMI79_15220 (Protein HflC); BMI79_15225 (Protein HflK); glpG (Rhomboid protease GlpG)
Mostly uncharacterized, incl. ANK repeat, and Peptidase S1C: BMI79_00650 (Helicase ATP-binding domain-containing protein); tpx (Thiol peroxidase); BMI79_01420 (Protease); BMI79_01960 (Superoxide dismutase); BMI79_03605 (Multidrug ABC transporter permease/ATP-binding protein); BMI79_03610 (Multidrug ABC transporter permease/ATP-binding protein); BMI79_06750 (Peptidylprolyl isomerase); BMI79_06755 (Uncharacterized protein); BMI79_07595 (Catalase); BMI79_08845 (Outer membrane-stress sensor serine endopeptidase DegS); BMI79_08850 (Periplasmic serine endoprotease DegP-like); alaS (Alanine--tRNA ligase); apaH (Bis(5'-nucleosyl)-tetraphosphatase, symmetrical); BMI79_13130 (Uncharacterized protein); BMI79_13625 (Endopeptidase IV); BMI79_14605 (Glucose-methanol-choline oxidoreductase); BMI79_14700 (ANK_REP_REGION domain-containing protein); BMI79_16280 (ANK_REP_REGION domain-containing protein); BMI79_18275 (HTH luxR-type domain-containing protein); BMI79_18280 (Uncharacterized protein); BMI79_18285 (Peptidylprolyl isomerase); BMI79_22105 (Glycosyltransferase)
Mixed, incl. ANK repeat, and Peptidyl-prolyl cis-trans isomerase, FKBP-type, N-terminal: BMI79_00650 (Helicase ATP-binding domain-containing protein); BMI79_03605 (Multidrug ABC transporter permease/ATP-binding protein); BMI79_03610 (Multidrug ABC transporter permease/ATP-binding protein); BMI79_06750 (Peptidylprolyl isomerase); BMI79_06755 (Uncharacterized protein); alaS (Alanine--tRNA ligase); apaH (Bis(5'-nucleosyl)-tetraphosphatase, symmetrical); BMI79_13130 (Uncharacterized protein); BMI79_13625 (Endopeptidase IV); BMI79_14605 (Glucose-methanol-choline oxidoreductase); BMI79_14700 (ANK_REP_REGION domain-containing protein); BMI79_16280 (ANK_REP_REGION domain-containing protein); BMI79_18275 (HTH luxR-type domain-containing protein); BMI79_18280 (Uncharacterized protein); BMI79_18285 (Peptidylprolyl isomerase); BMI79_22105 (Glycosyltransferase)
Mixed, incl. ANK repeat, and Mtb iron assimilation by chelation: BMI79_00650 (Helicase ATP-binding domain-containing protein); BMI79_03605 (Multidrug ABC transporter permease/ATP-binding protein); BMI79_03610 (Multidrug ABC transporter permease/ATP-binding protein); alaS (Alanine--tRNA ligase); apaH (Bis(5'-nucleosyl)-tetraphosphatase, symmetrical); BMI79_13130 (Uncharacterized protein); BMI79_13625 (Endopeptidase IV); BMI79_14605 (Glucose-methanol-choline oxidoreductase); BMI79_14700 (ANK_REP_REGION domain-containing protein); BMI79_16280 (ANK_REP_REGION domain-containing protein); BMI79_22105 (Glycosyltransferase)
ANK repeat, and GMC oxidoreductase: apaH (Bis(5'-nucleosyl)-tetraphosphatase, symmetrical); BMI79_14605 (Glucose-methanol-choline oxidoreductase); BMI79_14700 (ANK_REP_REGION domain-containing protein); BMI79_16280 (ANK_REP_REGION domain-containing protein); BMI79_22105 (Glycosyltransferase)
Peptidase S1C, and Reactive oxygen species metabolic process: tpx (Thiol peroxidase); BMI79_01420 (Protease); BMI79_01960 (Superoxide dismutase); BMI79_07595 (Catalase); BMI79_08845 (Outer membrane-stress sensor serine endopeptidase DegS); BMI79_08850 (Periplasmic serine endoprotease DegP-like)
Mixed, incl. Toxin-antitoxin complex, and Translation initiation factor activity: BMI79_14485 (DUF4297 domain-containing protein); BMI79_14495 (Cell division protein FtsK); BMI79_14500 (SIR2_2 domain-containing protein); BMI79_14505 (Transcriptional regulator); BMI79_14510 (Addiction module toxin RelE)
Mixed, incl. Putrescine catabolic process, and Aldehyde dehydrogenase domain: BMI79_00410 (Gamma-glutamylputrescine oxidoreductase); BMI79_00415 (Aldehyde dehydrogenase PuuC); BMI79_00420 (Transcriptional regulator); BMI79_00425 (Gamma-glutamyl-gamma-aminobutyrate hydrolase); BMI79_00430 (Glutamine synthetase); BMI79_01045 (Carbon starvation protein A); BMI79_04100 (Oxidoreductase); BMI79_05085 (NAD-dependent phenylacetaldehyde dehydrogenase); BMI79_06330 (Sodium/proline symporter); putA (Delta-1-pyrroline-5-carboxylate dehydrogenase); BMI79_06485 (Aspartate aminotransferase family protein); BMI79_06990 (Glutamine synthetase); BMI79_06995 (Transcriptional regulator); BMI79_07000 (Gamma-glutamylputrescine oxidoreductase); BMI79_08740 (FAD-dependent oxidoreductase); BMI79_08885 (Glutamate synthase); BMI79_08890 (Glutamate synthase large subunit); BMI79_09070 (Decarboxylase); BMI79_09075 (4-aminobutyrate--2-oxoglutarate transaminase); gabD (Succinate-semialdehyde dehydrogenase (NADP(+))); BMI79_09180 (Aldehyde dehydrogenase PuuC); BMI79_09190 (Aspartate aminotransferase family protein); BMI79_13500 (Gamma-aminobutyraldehyde dehydrogenase); patD (Gamma-aminobutyraldehyde dehydrogenase); BMI79_13530 (Spermidine dehydrogenase); BMI79_13535 (Alcohol dehydrogenase); BMI79_15740 (Glutamate dehydrogenase); BMI79_15825 (Methylmalonate-semialdehyde dehydrogenase (Acylating)); glsA (Glutaminase); BMI79_19460 (Glutamine synthetase); proB (Glutamate 5-kinase); proA (Gamma-glutamyl phosphate reductase)
DNA replication, and DNA damage: BMI79_00265 (DNA polymerase III subunit delta); mfd (Transcription-repair-coupling factor); topA (DNA topoisomerase 1); BMI79_02625 (ATP-dependent helicase); ruvB (Holliday junction ATP-dependent DNA helicase RuvB); ruvA (Holliday junction ATP-dependent DNA helicase RuvA); ruvC (Crossover junction endodeoxyribonuclease RuvC); BMI79_03120 (Transposase); sbcC (Nuclease SbcCD subunit C); sbcD (Nuclease SbcCD subunit D); dnaX (DNA polymerase III subunit gamma/tau); BMI79_04280 (DNA polymerase III subunit delta); uvrB (UvrABC system protein B); dinG (ATP-dependent DNA helicase DinG); BMI79_06055 (DNA polymerase III subunit theta); BMI79_06070 (Exodeoxyribonuclease X); BMI79_07470 (ATP-dependent helicase); lexA (LexA repressor); BMI79_08400 (Replicative DNA helicase); uvrA (UvrABC system protein A); BMI79_08435 (Single-stranded DNA-binding protein); dnaG (DNA primase); uvrC (UvrABC system protein C); sulA (Cell division inhibitor SulA); recX (Regulatory protein RecX); recA (Protein RecA); mutS (DNA mismatch repair protein MutS); BMI79_12590 (DNA polymerase); rapA (RNA polymerase-associated protein RapA); radA (DNA repair protein RadA); BMI79_12990 (DNA polymerase III subunit psi); BMI79_13275 (Restriction endonuclease subunit R); BMI79_13315 (DNA repair protein RecN); hda (DnaA regulatory inactivator Hda); ligA (DNA ligase); BMI79_14480 (Uncharacterized protein); BMI79_14590 (DNA polymerase III subunit chi); mutL (DNA mismatch repair protein MutL); BMI79_15300 (Miniconductance mechanosensitive channel MscM); rep (ATP-dependent DNA helicase Rep); BMI79_17700 (DNA helicase); BMI79_17735 (ATP-dependent DNA helicase RecQ); xni (Flap endonuclease Xni); BMI79_18540 (Proline iminopeptidase); rnhB (Ribonuclease HII); BMI79_18665 (DNA polymerase III subunit alpha); recF (DNA replication and repair protein RecF); BMI79_19130 (Beta sliding clamp); dnaA (Chromosomal replication initiator protein DnaA); polA (DNA polymerase I); ligB (DNA ligase B); dinB (DNA polymerase IV); BMI79_21240 (DNA polymerase V subunit UmuD); BMI79_21245 (DNA polymerase V subunit UmuC); BMI79_21370 (DNA topoisomerase III); BMI79_21595 (Replicative DNA helicase); rnhA (Ribonuclease H); dnaQ (DNA polymerase III subunit epsilon)
DNA damage, and DNA replication: mfd (Transcription-repair-coupling factor); topA (DNA topoisomerase 1); BMI79_02625 (ATP-dependent helicase); ruvB (Holliday junction ATP-dependent DNA helicase RuvB); ruvA (Holliday junction ATP-dependent DNA helicase RuvA); ruvC (Crossover junction endodeoxyribonuclease RuvC); BMI79_03120 (Transposase); sbcC (Nuclease SbcCD subunit C); sbcD (Nuclease SbcCD subunit D); uvrB (UvrABC system protein B); dinG (ATP-dependent DNA helicase DinG); BMI79_07470 (ATP-dependent helicase); lexA (LexA repressor); BMI79_08400 (Replicative DNA helicase); uvrA (UvrABC system protein A); BMI79_08435 (Single-stranded DNA-binding protein); dnaG (DNA primase); uvrC (UvrABC system protein C); sulA (Cell division inhibitor SulA); recX (Regulatory protein RecX); recA (Protein RecA); mutS (DNA mismatch repair protein MutS); BMI79_12590 (DNA polymerase); rapA (RNA polymerase-associated protein RapA); radA (DNA repair protein RadA); BMI79_13275 (Restriction endonuclease subunit R); BMI79_13315 (DNA repair protein RecN); hda (DnaA regulatory inactivator Hda); ligA (DNA ligase); BMI79_14480 (Uncharacterized protein); mutL (DNA mismatch repair protein MutL); BMI79_15300 (Miniconductance mechanosensitive channel MscM); rep (ATP-dependent DNA helicase Rep); BMI79_17700 (DNA helicase); BMI79_17735 (ATP-dependent DNA helicase RecQ); xni (Flap endonuclease Xni); recF (DNA replication and repair protein RecF); BMI79_19130 (Beta sliding clamp); dnaA (Chromosomal replication initiator protein DnaA); polA (DNA polymerase I); ligB (DNA ligase B); dinB (DNA polymerase IV); BMI79_21240 (DNA polymerase V subunit UmuD); BMI79_21245 (DNA polymerase V subunit UmuC); BMI79_21370 (DNA topoisomerase III); BMI79_21595 (Replicative DNA helicase)
Mixed, incl. Nucleotide excision repair, and DNA damage sensor activity: BMI79_02625 (ATP-dependent helicase); sbcC (Nuclease SbcCD subunit C); sbcD (Nuclease SbcCD subunit D); dinG (ATP-dependent DNA helicase DinG); BMI79_07470 (ATP-dependent helicase); lexA (LexA repressor); sulA (Cell division inhibitor SulA); recA (Protein RecA); mutS (DNA mismatch repair protein MutS); BMI79_12590 (DNA polymerase); rapA (RNA polymerase-associated protein RapA); BMI79_13275 (Restriction endonuclease subunit R); BMI79_13315 (DNA repair protein RecN); BMI79_14480 (Uncharacterized protein); mutL (DNA mismatch repair protein MutL); BMI79_15300 (Miniconductance mechanosensitive channel MscM); BMI79_17735 (ATP-dependent DNA helicase RecQ); xni (Flap endonuclease Xni); BMI79_19130 (Beta sliding clamp); polA (DNA polymerase I); dinB (DNA polymerase IV); BMI79_21240 (DNA polymerase V subunit UmuD); BMI79_21245 (DNA polymerase V subunit UmuC); BMI79_21370 (DNA topoisomerase III)
Mixed, incl. DNA-directed DNA polymerase, and DNA repair complex: sbcC (Nuclease SbcCD subunit C); sbcD (Nuclease SbcCD subunit D); mutS (DNA mismatch repair protein MutS); BMI79_12590 (DNA polymerase); rapA (RNA polymerase-associated protein RapA); BMI79_14480 (Uncharacterized protein); mutL (DNA mismatch repair protein MutL); BMI79_17735 (ATP-dependent DNA helicase RecQ); xni (Flap endonuclease Xni); BMI79_19130 (Beta sliding clamp); polA (DNA polymerase I); dinB (DNA polymerase IV); BMI79_21370 (DNA topoisomerase III)
DNA-directed DNA polymerase: BMI79_12590 (DNA polymerase); rapA (RNA polymerase-associated protein RapA); BMI79_19130 (Beta sliding clamp); polA (DNA polymerase I); dinB (DNA polymerase IV)
Mixed, incl. Proline metabolic process, and Oxidoreductase activity, acting on the CH-NH2 group of donors, NAD or NADP as acceptor: BMI79_01045 (Carbon starvation protein A); BMI79_05085 (NAD-dependent phenylacetaldehyde dehydrogenase); BMI79_06330 (Sodium/proline symporter); putA (Delta-1-pyrroline-5-carboxylate dehydrogenase); BMI79_06485 (Aspartate aminotransferase family protein); BMI79_08885 (Glutamate synthase); BMI79_08890 (Glutamate synthase large subunit); BMI79_15740 (Glutamate dehydrogenase); glsA (Glutaminase); BMI79_19460 (Glutamine synthetase); proB (Glutamate 5-kinase); proA (Gamma-glutamyl phosphate reductase)
DNA repair complex, and HRDC domain: sbcC (Nuclease SbcCD subunit C); sbcD (Nuclease SbcCD subunit D); BMI79_14480 (Uncharacterized protein); BMI79_17735 (ATP-dependent DNA helicase RecQ); BMI79_21370 (DNA topoisomerase III)
Peptidase S24, LexA-like, and AAA domain: lexA (LexA repressor); recA (Protein RecA); BMI79_13315 (DNA repair protein RecN); BMI79_21240 (DNA polymerase V subunit UmuD); BMI79_21245 (DNA polymerase V subunit UmuC)
Oxidoreductase activity, acting on the CH-NH2 group of donors, NAD or NADP as acceptor, and Acetylation: BMI79_08885 (Glutamate synthase); BMI79_08890 (Glutamate synthase large subunit); BMI79_15740 (Glutamate dehydrogenase); glsA (Glutaminase); BMI79_19460 (Glutamine synthetase)
DNA replication, and Endodeoxyribonuclease complex: mfd (Transcription-repair-coupling factor); topA (DNA topoisomerase 1); ruvB (Holliday junction ATP-dependent DNA helicase RuvB); ruvA (Holliday junction ATP-dependent DNA helicase RuvA); ruvC (Crossover junction endodeoxyribonuclease RuvC); BMI79_03120 (Transposase); uvrB (UvrABC system protein B); BMI79_08400 (Replicative DNA helicase); uvrA (UvrABC system protein A); BMI79_08435 (Single-stranded DNA-binding protein); dnaG (DNA primase); uvrC (UvrABC system protein C); recX (Regulatory protein RecX); radA (DNA repair protein RadA); hda (DnaA regulatory inactivator Hda); ligA (DNA ligase); rep (ATP-dependent DNA helicase Rep); BMI79_17700 (DNA helicase); recF (DNA replication and repair protein RecF); dnaA (Chromosomal replication initiator protein DnaA); ligB (DNA ligase B); BMI79_21595 (Replicative DNA helicase)
Nucleotide excision repair, and Regulation of DNA metabolic process: mfd (Transcription-repair-coupling factor); ruvB (Holliday junction ATP-dependent DNA helicase RuvB); ruvA (Holliday junction ATP-dependent DNA helicase RuvA); ruvC (Crossover junction endodeoxyribonuclease RuvC); uvrB (UvrABC system protein B); uvrA (UvrABC system protein A); uvrC (UvrABC system protein C); recX (Regulatory protein RecX); radA (DNA repair protein RadA); hda (DnaA regulatory inactivator Hda); ligA (DNA ligase); rep (ATP-dependent DNA helicase Rep); BMI79_17700 (DNA helicase); recF (DNA replication and repair protein RecF); dnaA (Chromosomal replication initiator protein DnaA); ligB (DNA ligase B)
Nucleotide excision repair: mfd (Transcription-repair-coupling factor); uvrB (UvrABC system protein B); uvrA (UvrABC system protein A); uvrC (UvrABC system protein C); recX (Regulatory protein RecX); radA (DNA repair protein RadA); ligA (DNA ligase); rep (ATP-dependent DNA helicase Rep); BMI79_17700 (DNA helicase); ligB (DNA ligase B)
DNA excision, and UvrB, interaction domain: mfd (Transcription-repair-coupling factor); uvrB (UvrABC system protein B); uvrA (UvrABC system protein A); uvrC (UvrABC system protein C); BMI79_17700 (DNA helicase)
Four-way junction helicase activity, and Chromosomal replication initiator protein DnaA: ruvB (Holliday junction ATP-dependent DNA helicase RuvB); ruvA (Holliday junction ATP-dependent DNA helicase RuvA); ruvC (Crossover junction endodeoxyribonuclease RuvC); hda (DnaA regulatory inactivator Hda); recF (DNA replication and repair protein RecF); dnaA (Chromosomal replication initiator protein DnaA)
DNA helicase DnaB, N-terminal/DNA primase DnaG, C-terminal, and DNA topoisomerase, type IA, central: topA (DNA topoisomerase 1); BMI79_03120 (Transposase); BMI79_08400 (Replicative DNA helicase); BMI79_08435 (Single-stranded DNA-binding protein); dnaG (DNA primase); BMI79_21595 (Replicative DNA helicase)
DNA polymerase III complex, and RNA-DNA hybrid ribonuclease activity: BMI79_00265 (DNA polymerase III subunit delta); dnaX (DNA polymerase III subunit gamma/tau); BMI79_04280 (DNA polymerase III subunit delta); BMI79_06055 (DNA polymerase III subunit theta); BMI79_06070 (Exodeoxyribonuclease X); BMI79_12990 (DNA polymerase III subunit psi); BMI79_14590 (DNA polymerase III subunit chi); BMI79_18540 (Proline iminopeptidase); rnhB (Ribonuclease HII); BMI79_18665 (DNA polymerase III subunit alpha); rnhA (Ribonuclease H); dnaQ (DNA polymerase III subunit epsilon)
DNA polymerase III complex: BMI79_00265 (DNA polymerase III subunit delta); dnaX (DNA polymerase III subunit gamma/tau); BMI79_04280 (DNA polymerase III subunit delta); BMI79_12990 (DNA polymerase III subunit psi); BMI79_14590 (DNA polymerase III subunit chi); BMI79_18665 (DNA polymerase III subunit alpha)
Base excision repair: BMI79_01345 (Methylated-DNA--protein-cysteine methyltransferase); nth (Endonuclease III); BMI79_02450 (Exodeoxyribonuclease III); nfo (Probable endonuclease 4); ung (Uracil-DNA glycosylase); BMI79_13910 (Adenosine deaminase)
Mixed, incl. Integrase activity, and DHHA1 domain: BMI79_03715 (Nucleoid-associated protein BMI79_03715); recR (Recombination protein RecR); BMI79_11780 (Single-stranded-DNA-specific exonuclease RecJ); xerD (Tyrosine recombinase XerD); BMI79_11795 (Flavodoxin); BMI79_18290 (Integrase); BMI79_21820 (Integrase)
Exodeoxyribonuclease V complex, and Prokaryotic N-terminal methylation site: BMI79_18395 (Prepilin-type N-terminal cleavage/methylation domain-containing protei); BMI79_18400 (Prepilin-type N-terminal cleavage/methylation domain-containing protei); BMI79_18405 (Uncharacterized protein); BMI79_18410 (Potassium:proton antiporter); recC (RecBCD enzyme subunit RecC); BMI79_18420 (Pitrilysin); recB (RecBCD enzyme subunit RecB); recD (RecBCD enzyme subunit RecD)
Mixed, incl. Transcription regulator HTH, AsnC-type, conserved site, and DNA polymerase III, clamp loader complex, gamma/delta/delta subunit, C-terminal: BMI79_11125 (Recombination factor protein RarA); BMI79_11135 (Cell division protein FtsK); BMI79_11140 (Leucine-responsive transcriptional regulator); BMI79_11325 (Uncharacterized protein); BMI79_11330 (Uncharacterized protein)
Mixed, incl. Isoprene biosynthesis, and Polyprenyl synthetase: ispE (4-diphosphocytidyl-2-C-methyl-D-erythritol kinase); dxs (1-deoxy-D-xylulose-5-phosphate synthase); BMI79_03465 ((2E,6E)-farnesyl diphosphate synthase); xseB (Exodeoxyribonuclease 7 small subunit); BMI79_05035 (Uncharacterized protein); BMI79_10960 (30S ribosomal protein S1); rpoS (RNA polymerase sigma factor RpoS); BMI79_12020 (Peptidase); pcm (Protein-L-isoaspartate O-methyltransferase); surE (5'/3'-nucleotidase SurE); truD (tRNA pseudouridine synthase D); ispF (2-C-methyl-D-erythritol 2,4-cyclodiphosphate synthase); ispD (2-C-methyl-D-erythritol 4-phosphate cytidylyltransferase); ispH (4-hydroxy-3-methylbut-2-enyl diphosphate reductase); ispG (4-hydroxy-3-methylbut-2-en-1-yl diphosphate synthase (flavodoxin)); xseA (Exodeoxyribonuclease 7 large subunit); BMI79_15055 (Octaprenyl diphosphate synthase); dxr (1-deoxy-D-xylulose 5-phosphate reductoisomerase); rsd (Regulator of sigma D)
Isoprene biosynthesis, and Polyprenyl synthetase: ispE (4-diphosphocytidyl-2-C-methyl-D-erythritol kinase); dxs (1-deoxy-D-xylulose-5-phosphate synthase); BMI79_03465 ((2E,6E)-farnesyl diphosphate synthase); xseB (Exodeoxyribonuclease 7 small subunit); BMI79_10960 (30S ribosomal protein S1); ispF (2-C-methyl-D-erythritol 2,4-cyclodiphosphate synthase); ispD (2-C-methyl-D-erythritol 4-phosphate cytidylyltransferase); ispH (4-hydroxy-3-methylbut-2-enyl diphosphate reductase); ispG (4-hydroxy-3-methylbut-2-en-1-yl diphosphate synthase (flavodoxin)); xseA (Exodeoxyribonuclease 7 large subunit); BMI79_15055 (Octaprenyl diphosphate synthase); dxr (1-deoxy-D-xylulose 5-phosphate reductoisomerase)
